Organism: Clytia hemisphaerica. Proteins placed by automatic annotation (unreviewed entries).

Member: retinol O-fatty-acyltransferase (EC 2.3.1.76); diacylglycerol O-acyltransferase (EC 2.3.1.20). Genes: CLYHEMG005550 (A0A7M5WJS8)
  hexadecane-1,2-diol + hexadecanoyl-CoA = 2-hydroxyhexadecyl hexadecanoate + CoA [RHEA:38171]
  1,2-di-(9Z-octadecenoyl)-glycerol + (9Z)-octadecenoate + H(+) = 1,2,3-tri-(9Z-octadecenoyl)-glycerol + H2O [RHEA:38379]
  hexadecane-1,2-diol + 2 hexadecanoyl-CoA = 1,2-O,O-dihexadecanoyl-1,2-hexadecanediol + 2 CoA [RHEA:38211]
  hexadecan-1-ol + hexadecanoyl-CoA = hexadecyl hexadecanoate + CoA [RHEA:38167]
  1,2-di-(9Z-octadecenoyl)-sn-glycerol + (9Z)-octadecenoyl-CoA = 1,2,3-tri-(9Z-octadecenoyl)-glycerol + CoA [RHEA:38219]
  all-trans-retinol + an acyl-CoA = an all-trans-retinyl ester + CoA [RHEA:11488]
  1-octadecanoyl-2-(5Z,8Z,11Z,14Z-eicosatetraenoyl)-sn-glycerol + (9Z)-octadecenoyl-CoA = 1-octadecanoyl-2-(5Z,8Z,11Z,14Z)-eicosatetraenoyl-3-(9Z)-octadecenoyl-sn-glycerol + CoA [RHEA:38307]
  13-cis-retinol + hexadecanoyl-CoA = 13-cis-retinyl hexadecanoate + CoA [RHEA:55296]
  all-trans-retinol + hexadecanoyl-CoA = all-trans-retinyl hexadecanoate + CoA [RHEA:38175]
  an acyl-CoA + a 1,2-diacyl-sn-glycerol = a triacyl-sn-glycerol + CoA [RHEA:10868]
  2-(9Z-octadecenoyl)-glycerol + hexadecanoyl-CoA = 1-hexadecanoyl-2-(9Z-octadecenoyl)-sn-glycerol + CoA [RHEA:38071]
  2-(9Z-octadecenoyl)-glycerol + (9Z)-octadecenoyl-CoA = 1,2-di-(9Z-octadecenoyl)-sn-glycerol + CoA [RHEA:37911]
  1-(9Z-octadecenoyl)-glycerol + (9Z)-octadecenoyl-CoA = 1,2-di-(9Z-octadecenoyl)-glycerol + CoA [RHEA:37915]
  1-O-(9Z-octadecenyl)-glycerol + (9Z)-octadecenoyl-CoA = 1-O-(9Z-octadecyl)-3-(9Z-octadecenoyl)-glycerol + CoA [RHEA:55340]
  1,3-di-(9Z-octadecenoyl)-glycerol + (9Z)-octadecenoyl-CoA = 1,2,3-tri-(9Z-octadecenoyl)-glycerol + CoA [RHEA:38435]
  1,2-di-(9Z-octadecenoyl)-sn-glycerol + hexadecanoyl-CoA = 1,2-di-(9Z)-octadecenoyl-3-hexadecanoyl-sn-glycerol + CoA [RHEA:38163]
  1-O-(9Z-octadecyl)-3-(9Z-octadecenoyl)-glycerol + (9Z)-octadecenoyl-CoA = 1-O-(9Z-octadecenyl)-2,3-di-(9Z-octadecenoyl)glycerol + CoA [RHEA:55344]
  2,3-di-(9Z)-octadecenoyl-sn-glycerol + (9Z)-octadecenoyl-CoA = 1,2,3-tri-(9Z-octadecenoyl)-glycerol + CoA [RHEA:38439]
Member: diacylglycerol kinase (ATP) (EC 2.7.1.107); ceramide kinase (EC 2.7.1.138); acylglycerol kinase (EC 2.7.1.94). Genes: CLYHEMG005265 (A0A7M5V002)
  1,2-di-(9Z-octadecenoyl)-sn-glycerol + ATP = 1,2-di-(9Z-octadecenoyl)-sn-glycero-3-phosphate + ADP + H(+) [RHEA:40327]
  a 1,2-diacyl-sn-glycerol + ATP = a 1,2-diacyl-sn-glycero-3-phosphate + ADP + H(+) [RHEA:10272]
  a 2-acylglycerol + ATP = a 2-acyl-sn-glycerol 3-phosphate + ADP + H(+) [RHEA:39847]
  an N-acylsphing-4-enine + ATP = an N-acylsphing-4-enine 1-phosphate + ADP + H(+) [RHEA:17929]
  a 1-acyl-sn-glycerol + ATP = a 1-acyl-sn-glycero-3-phosphate + ADP + H(+) [RHEA:33747]
  1-(5Z,8Z,11Z,14Z-eicosatetraenoyl)-sn-glycerol + ATP = 1-(5Z,8Z,11Z,14Z-eicosatetraenoyl)-sn-glycero-3-phosphate + ADP + H(+) [RHEA:43328]
  1-hexadecanoyl-sn-glycerol + ATP = 1-hexadecanoyl-sn-glycero-3-phosphate + ADP + H(+) [RHEA:43308]
  N-(hexanoyl)sphing-4-enine + ATP = N-hexanoylsphing-4-enine 1-phosphate + ADP + H(+) [RHEA:43312]
  2-(5Z,8Z,11Z,14Z-eicosatetraenoyl)-glycerol + ATP = 2-(5Z,8Z,11Z,14Z-eicosatetraenoyl)-sn-glycero-3-phosphate + ADP + H(+) [RHEA:43316]
  1-(9Z-octadecenoyl)-sn-glycerol + ATP = 1-(9Z-octadecenoyl)-sn-glycero-3-phosphate + ADP + H(+) [RHEA:41079]
  a monoacylglycerol + ATP = a monoacyl-sn-glycero-3-phosphate + ADP + H(+) [RHEA:19293]

Pathway: glycerolipid metabolism (lipid metabolism) in Clytia hemisphaerica.
